Type VII secretion system in Yinghuangia ASG 101

Genome GCF_021165735.1 (Actinomycetota); 3 of 11 orthologous groups present.

- EccA, AAA family ATPase, includes type VII secretion system ATPase EccA (COG1223): LO772_RS08100 (WP_231777704.1, 307 aa)
- EccB, Type VII secretion system protein EccB (COG6049): LO772_RS23815 (WP_231774064.1, 499 aa)
- EccC, Type VII secretion system protein EccC (COG6062): LO772_RS13345 (WP_231778626.1, 1356 aa), LO772_RS23835 (WP_231774068.1, 1327 aa)
Not found in this genome: EccE (COG6050), EspE (COG6052), EspF (COG6053), EspG (COG6054), EspH (COG6055), EspJ (COG6056), EspK (COG6057), EssA (COG6051)
